ABC transporters - Bradyrhizobium diazoefficiens USDA 110
KEGG pathway bja02010
Organism: Bradyrhizobium diazoefficiens USDA 110 (Prokaryotes > Bacteria > Alphaproteobacteria > Bradyrhizobium)
Derived from the reference map by orthology, which does not show that the pathway is active here.
Class: Environmental Information Processing > Membrane transport

Interactions and regulation (reference wiring, genes placed by orthology)
  Sulfate/Thiosulfate is linked to the complex of blr1485 [cysA] + blr1484 [cysW] + blr1483 [cysU] (relation type not given).
  Orthophosphate is linked to the complex of pstB + pstA + pstC + pstS/bll7999 [pstS] (relation type not given).
  Tungstate is linked to the complex of blr6226 [tupB] + bll6227 [tupA] (relation type not given).
  Nitrate/Nitrite/Cyanate is linked to the complex of nrtC + nrtB + nrtA (relation type not given).
  Orthophosphoric monoester is linked to the complex of phoC + phoE/phoT + phoD (relation type not given).
  Lipopolysaccharide is linked to the complex of rfbA/bll4315 [wzt] + rfbD (relation type not given).
  Alkanesulfonate is linked to the complex of bll7008 [ssuB] group (bll7008 [ssuB], blr0919 [ssuB], bll3190 [ssuB], bll0380 [ssuB], bll6488 [ssuB], bll6453 [ssuB], bll0412 [ssuB]) + bll7009 [ssuC] group (bll7009 [ssuC], blr0918 [ssuC], bll0379 [ssuC], bll6487 [ssuC], bll6454 [ssuC], bll0411 [ssuC], bll3191 [ssuC]) + ssuA group (ssuA, bll7011 [ssuA], bll6450 [ssuA], blr1233 [ssuA], blr0917 [ssuA], bll0413 [ssuA], bll6481 [ssuA], bll6455 [ssuA], bll0381 [ssuA], bll3192 [ssuA]) (relation type not given).
  L-Glutamate/L-Aspartate is linked to the complex of bll7597 [gltL]/blr3099 [gltL] + bll7599 [gltJ]/blr3097 [gltJ] + bll7598 [gltK]/blr3098 [gltK] + bll7600 [gltI] group (bll7600 [gltI], blr3096 [gltI], bll4384 [gltI], blr3849 [gltI]) (relation type not given).
  Lipo-oligosaccharide is linked to the complex of nodI + nodJ (relation type not given).
  Molybdate is linked to the complex of modC/bll1780 [modC] + modB + modA group (modA, blr6048 [modA], blr4171 [modA], blr4797 [modA]) (relation type not given).
  L-Amino acid is linked to the complex of blr4449 [aapP] + blr2913 [aapM]/blr4448 [aapM] + blr4447 [aapQ]/blr2912 [aapQ] + blr4446 [aapJ]/bll2909 [aapJ]/bll1023 [aapJ] (relation type not given).
  Lipoprotein is linked to the complex of bll4875 [lolD] + bll4876 [lolC_E_F] (relation type not given).
  Mannopine is linked to the complex of blr3546 [attB] + blr3544 [attA1] + blr3547 [attC] + blr3545 [attA2] (relation type not given).
  Putrescine is linked to the complex of bll7103 [potI] + bll7105 [potG] + blr3806 [potF] + bll7104 [potH] (relation type not given).
  Lipopolysaccharide is linked to the complex of blr0722 [lptB] + bll4106 [lptG] + bll4107 [lptF] (relation type not given).
  Heme is linked to the complex of ccmA + ccmB + ccmC (relation type not given).
  Maltose/Maltodextrin is linked to blr3224 [malK] group (blr3224 [malK], blr1895 [malK], blr4557 [msmX], blr4845 [msmX], blr3570 [msmX], bll6352 [msmX], blr3917 [msmX], blr3571 [msmX]) (relation type not given).
  Betaine/Choline/L-Proline is linked to the complex of blr6489 [opuA] + blr6490 [opuC] (relation type not given).
  Galactose oligosaccharide/Cyclomaltodextrin/Maltodextrin is linked to blr3224 [malK] group (relation type not given).
  L-Valine/L-Leucine/L-Isoleucine is linked to the complex of bll3661 [livG] group (bll3661 [livG], blr7834 [livF], blr7824 [livF], bll1054 [livF], blr1067 [livF], bll6477 [livF], bll6405 [livF], blr2926 [livF], bll0885 [livF], bll7929 [livF], blr5967 [livF], blr3357 [livF], blr4038 [livF], bll5949 [livF], blr5674 [livF], blr3187 [livF], blr3828 [livF], bll3423 [livF], bll6232 [livF], bll6896 [livF], blr3618 [livF], bll6367 [livF]) + blr7833 [livG] group (blr7833 [livG], bll3424 [livG], bll3661 [livG], blr7823 [livG], bll1055 [livG], blr1066 [livG], blr5962 [livG], blr3186 [livG], blr3356 [livG], blr4037 [livG], blr3617 [livG], bll7930 [livG], bll0886 [livG], blr3827 [livG], bll6233 [livG], blr2925 [livG], bll6406 [livG], bll3383 [livG], blr5673 [livG], bll6897 [livG], bll5950 [livG]) + blr3826 [livH] group (blr3826 [livH], bll6898 [livH], blr1065 [livM], blr5965 [livM], bll6234 [livM], blr3616 [livM], blr4041 [livM], blr5672 [livM], blr6444 [livM], blr2924 [livM], bll7931 [livM], blr7826 [livM], bll5951 [livM], blr3185 [livM], blr7833 [livG], bll1056 [livM], bll0883 [livM], blr3355 [livM], bll3384 [livM], bll6403 [livM], bll3424 [livG], bll3661 [livG]) + blr7832 [livH] group (blr7832 [livH], blr7825 [livH], bll6404 [livH], bll6235 [livH], blr5964 [livH], blr3615 [livH], blr3354 [livH], blr4040 [livH], bll3662 [livH], blr6443 [livH], bll5952 [livH], bll7932 [livH], blr5671 [livH], blr3184 [livH], bll1057 [livH], blr3826 [livH], blr1064 [livH], blr2923 [livH], bll0884 [livH], bll3385 [livH], bll6370 [livH], bll6898 [livH], bll6476 [livH], bll3425 [livH]) + blr7848 [livK] group (blr7848 [livK], bll6899 [livK], blr5675 [livK], bll6371 [livK], bll3663 [livK], blr6446 [livK], blr2922 [livK], blr5966 [livK], blr7827 [livK], blr3614 [livK], bll0144 [livK], blr3183 [livK], blr6447 [livK], blr3432 [livK], bll0887 [livK], bll6236 [livK], blr3825 [livK], blr7865 [livK], blr4039 [livK], blr6648 [livK], blr2262 [livK], blr6804 [livK], blr1050 [livK], blr0998 [livK], bll6407 [livK], bll5953 [livK], blr6078 [livK], bll2304 [livK], bll1058 [livK], blr1052 [livK], blr2259 [livK], blr3353 [livK], bll4057 [livK], blr3670 [livK], bll0912 [livK], blr3447 [livK], blr2988 [livK], bll0913 [livK], blr7829 [livK], bll7927 [livK], blr7623 [livK], blr7828 [livK], blr4312 [livK], bll3387 [livK], bll0979 [livK], bll2017 [livK], bll2253 [livK], bll3426 [livK], blr5286 [livK], blr0297 [livK]) (relation type not given).
  Melibiose/Raffinose/Isomaltotriose is linked to the complex of blr4557 [msmX] group (blr4557 [msmX], blr4845 [msmX], blr3570 [msmX], bll6352 [msmX], blr3917 [msmX], blr3571 [msmX]) + blr3391 [msmG] + blr3390 [msmF] + blr3389 [msmE] (relation type not given).
  Mannitol/D-Sorbitol is linked to the complex of blr3224 [malK] group + blr3223 [smoG] + blr3222 [smoF] + blr3221 [smoE]/blr3220 [smoE] (relation type not given).
  D-Methionine is linked to the complex of blr4501 [metN] + blr4502 [metI] + bll6903 [metQ] (relation type not given).
  Urea is linked to the complex of blr1452 [urtE] group (blr1452 [urtE], blr0971 [urtE], bll6409 [urtE], bll0193 [urtE]) + bll6410 [urtC] group (bll6410 [urtC], blr1451 [urtD], blr0970 [urtD], bll0194 [urtD]) + blr0969 [urtC] group (blr0969 [urtC], blr1450 [urtC], bll0195 [urtC], bll6410 [urtC]) + blr0968 [urtB] group (blr0968 [urtB], blr1449 [urtB], bll0197 [urtB], bll6411 [urtB]) + blr0967 [urtA] group (blr0967 [urtA], blr1448 [urtA], bll2844 [urtA], bll0196 [urtA], bll0199 [urtA], bll6412 [urtA]) (relation type not given).
  Sucrose/Maltose/alpha,alpha-Trehalose is linked to blr4557 [msmX] group (relation type not given).
  alpha,alpha-Trehalose/Maltose is linked to blr3224 [malK]/blr1895 [malK] (relation type not given).
  Cellobiose is linked to blr4557 [msmX] group (relation type not given).
  alpha-1,5-L-Arabinobiose/alpha-1,5-L-Arabinotriose/alpha-1,5-L-Arabinotetraose is linked to blr4557 [msmX] group (relation type not given).
  Chitobiose is linked to blr4557 [msmX] group (relation type not given).
  Phospholipid is linked to the complex of bll5893 [mlaF]/bll6064 [mlaF] + bll6065 [mlaE]/bll5894 [mlaE] + bll6063 [mlaD]/bll5892 [mlaD]/bll0974 [mlaD] (relation type not given).
  D-Glucose/D-Mannose is linked to the complex of blr4557 [msmX] group + blr4844 [gtsC] + blr4843 [gtsB] + blr4842 [gtsA] (relation type not given).
  Adenosine/Inosine/Uridine is linked to the complex of blr6158 [bmpA]/blr6148 [bmpA] + blr6150 [nupC]/blr6157 [nupC] + blr6152 [nupA]/blr6155 [nupA] + blr6149 [nupB]/blr6156 [nupB] (relation type not given).
  AI-2/D-Ribose/D-Xylose is linked to the complex of blr2270 [rbsA] group (blr2270 [rbsA], bll2677 [rbsA], bll5784 [rbsA], blr4885 [rbsA]) + blr2271 [rbsC] group (blr2271 [rbsC], bll2675 [rbsC], bll2676 [rbsC], bll5783 [rbsC], bll6328 [rbsC], blr1122 [rbsC], blr7867 [rbsC], blr7869 [rbsC], blr4886 [rbsC]) + blr2269 [rbsB] group (blr2269 [rbsB], bll2674 [rbsB], bll5782 [rbsB], blr7868 [rbsB], blr4884 [rbsB], blr1123 [rbsB], bll6327 [rbsB]) (relation type not given).
  D-Galactofuranose is linked to the complex of blr3200 [ytfQ] + blr3201 [ytfR] + blr3202 [ytfT]/blr3203 [ytfT] (relation type not given).
  Biotin is linked to blr4297 [bioY] (relation type not given).
  Biotin is linked to blr4297 [bioY] (relation type not given).
  sn-Glycerol 3-phosphate is linked to the complex of bll0730 [ugpC] + bll0731 [ugpE]/bll4139 [ugpE] + bll0732 [ugpA]/bll4140 [ugpA] + bll0733 [ugpB]/blr1033 [ugpB]/bll4138 [ugpB] (relation type not given).
  Glycerol is linked to the complex of blr2437 [glpS] + blr2440 [glpQ] + blr2439 [glpP] + blr2442 [glpV] + blr2438 [glpT] (relation type not given).

Genes
  blr1482: ABC transporter sulfate-binding protein [K23163]
  blr1483: sulfate ABC transporter permease protein [K02046]
  blr1484: sulfate ABC transporter permease protein [K02047]
  blr1485: sulfate ABC transporter ATP-binding protein [K02045; EC 7.3.2.3]
  bll6227: ORF_ID:bll6227; hypothetical protein [K05772]
  blr6226: ORF_ID:blr6226; probable ABC transporter permease protein [K05773]
  nrtA (bll5734): ABC transporter nitrate-binding protein [K15576]
  nrtA (blr2803): ABC transporter nitrate-binding protein [K15576]
  nrtB (bll5733): nitrate ABC transporter permease protein [K15577]
  nrtB (blr2804): nitrate ABC transporter permease protein [K15577]
  nrtC (blr2805): nitrate ABC transporter ATP-binding protein [K15578; EC 7.3.2.4]
  nrtC (bll5732): ABC transporter ATP-binding protein [K15578; EC 7.3.2.4]
  bll7011: ABC transporter aliphatic-sulfonate-binding protein [K15553]
  bll6450: ORF_ID:bll6450; probable substrate-binding protein [K15553]
  ssuA (blr6456): ORF_ID:blr6456; probable aliphatic sulfonates binding protein [K15553]
  blr1233: ORF_ID:blr1233; putative sulfonate binding protein [K15553]
  blr0917: ABC transporter substrate-binding protein [K15553]
  bll0413: ABC transporter substrate-binding protein [K15553]
  bll6481: ABC transporter substrate-binding protein [K15553]
  bll6455: ABC transporter substrate-binding protein [K15553]
  bll0381: ABC transporter substrate-binding protein [K15553]
  bll3192: ABC transporter substrate-binding protein [K15553]
  bll7009: aliphatic sulfonate ABC transporter permease protein [K15554]
  blr0918: ABC transporter permease protein [K15554]
  bll0379: ABC transporter permease protein [K15554]
  bll6487: ABC transporter permease protein [K15554]
  bll6454: ABC transporter permease protein [K15554]
  bll0411: ABC transporter permease protein [K15554]
  bll3191: ABC transporter permease protein [K15554]
  bll7008: aliphatic sulfonate ABC transporter ATP-binding protein [K15555; EC 7.6.2.14]
  blr0919: ABC transporter ATP-binding protein [K15555; EC 7.6.2.14]
  bll3190: ABC transporter ATP-binding protein [K15555; EC 7.6.2.14]
  bll0380: ABC transporter ATP-binding protein [K15555; EC 7.6.2.14]
  bll6488: ABC transporter ATP-binding protein [K15555; EC 7.6.2.14]
  bll6453: ABC transporter ATP-binding protein [K15555; EC 7.6.2.14]
  bll0412: ABC transporter ATP-binding protein [K15555; EC 7.6.2.14]
  modA (blr6951): molybdenum ABC transporter Molybdate-binding protein [K02020]
  modA (blr8160): ABC transporter molybdenum-binding protein [K02020]
  blr6048: ORF_ID:blr6048; unknown protein [K02020]
  blr4171: ORF_ID:blr4171; hypothetical protein [K02020]
  blr4797: ORF_ID:blr4797; hypothetical protein [K02020]
  modB (blr1719): molybdenum transport system permease protein [K02018]
  modB (blr6952): molybdenum ABC transporter permease protein [K02018]
  modB (blr8161): molybdenum ABC transporter permease protein [K02018]
  modC (blr8162): molybdenum ABC transporter ATP-binding protein [K02017; EC 7.3.2.5]
  modC (blr6953): molybdenum ABC transporter ATP-binding protein [K02017; EC 7.3.2.5]
  bll1780: ORF_ID:bll1780; molybdenum transport ATP-binding protein modC homolog [K02017; EC 7.3.2.5]
  blr3806: ORF_ID:blr3806; probable substrate-binding protein [K11073]
  bll7103: ABC transporter permease protein [K11074]
  bll7104: ABC transporter permease protein [K11075]
  bll7105: ABC transporter ATP-binding protein [K11076; EC 7.6.2.16]
  blr3547: ABC transporter substrate-binding protein [K11077]
  blr3546: ABC transporter permease protein [K11078]
  blr3545: ABC transporter permease protein [K11079]
  blr3544: ABC transporter ATP-binding protein [K11080]
  blr6490: ABC transporter permease protein [K05845, K05846]
  blr6489: ABC transporter ATP-binding protein [K05847; EC 7.6.2.9]
  blr3224: ABC transporter ATP-binding protein [K10111; EC 7.5.2.-]
  blr1895: ABC transporter ATP-binding protein [K10111; EC 7.5.2.-]
  blr4557: ABC transporter ATP-binding protein [K10112; EC 7.5.2.-]
  blr4845: ABC transporter ATP-binding protein [K10112; EC 7.5.2.-]
  blr3570: ABC transporter ATP-binding protein [K10112; EC 7.5.2.-]
  bll6352: ABC transporter ATP-binding protein [K10112; EC 7.5.2.-]
  blr3917: ABC transporter ATP-binding protein [K10112; EC 7.5.2.-]
  blr3571: ABC transporter ATP-binding protein [K10112; EC 7.5.2.-]
  blr3389: ORF_ID:blr3389; probable ABC transporter substrate-binding protein [K10117]
  blr3390: ORF_ID:blr3390; probable ABC transporter permease protein [K10118]
  blr3391: ORF_ID:blr3391; probable ABC transporter permease protein [K10119]
  blr3221: ABC transporter substrate-binding protein [K10227]
  blr3220: ORF_ID:blr3220; hypothetical protein [K10227]
  blr3222: ABC transporter permease protein [K10228]
  blr3223: ABC transporter permease protein [K10229]
  blr3208: ABC transporter sugar-binding protein [K10546]
  blr3210: sugar ABC transporter permease protein [K10547]
  blr3209: sugar ABC transporter ATP-binding protein [K10548; EC 7.5.2.-]
  bll6063: ABC transporter substrate-binding protein [K02067]
  bll5892: ORF_ID:bll5892; hypothetical protein [K02067]
  bll0974: ORF_ID:bll0974; hypothetical protein [K02067]
  bll6065: ABC transporter permease protein [K02066]
  bll5894: ABC transporter permease protein [K02066]
  bll5893: ABC transporter ATP-binding protein [K02065]
  bll6064: ABC transporter ATP-binding protein [K02065]
  blr6158: ABC transporter substrate-binding protein [K07335]
  blr6148: ABC transporter substrate-binding protein [K07335]
  blr6149: ABC transporter permease protein [K23535]
  blr6156: ABC transporter permease protein [K23535]
  blr6150: ABC transporter permease protein [K23536]
  blr6157: ABC transporter permease protein [K23536]
  blr6152: ABC transporter ATP-binding protein [K23537]
  blr6155: ABC transporter ATP-binding protein [K23537]
  blr4842: ABC transporter substrate-binding protein [K17315]
  blr4843: ABC transporter permease protein [K17316]
  blr4844: ABC transporter permease protein [K17317]
  blr2269: ABC transporter sugar-binding protein [K10439]
  bll2674: ABC transporter sugar-binding protein [K10439]
  bll5782: ABC transporter sugar-binding protein [K10439]
  blr7868: ABC transporter substrate-binding protein [K10439]
  blr4884: ABC transporter substrate-binding protein [K10439]
  blr1123: ABC transporter sugar-binding protein [K10439]
  bll6327: ABC transporter substrate-binding protein [K10439]
  blr2271: sugar ABC transporter permease protein [K10440]
  bll2675: sugar ABC transporter permease protein [K10440]
  bll2676: sugar ABC transporter permease protein [K10440]
  bll5783: ABC transporter permease protein [K10440]
  bll6328: ABC transporter permease protein [K10440]
  blr1122: sugar ABC transporter permease protein [K10440]
  blr7867: ABC transporter permease protein [K10440]
  blr7869: ABC transporter permease protein [K10440]
  blr4886: ABC transporter permease protein [K10440]
  blr2270: sugar ABC transporter ATP-binding protein [K10441; EC 7.5.2.7]
  bll2677: sugar ABC transporter ATP-binding protein [K10441; EC 7.5.2.7]
  bll5784: ABC transporter ATP-binding protein [K10441; EC 7.5.2.7]
  blr4885: ABC transporter ATP-binding protein [K10441; EC 7.5.2.7]
  blr3200: ABC transporter sugar-binding protein [K23508]
  blr3202: sugar ABC transporter permease protein [K23509]
  blr3203: sugar ABC transporter permease protein [K23509]
  blr3201: sugar ABC transporter ATP-binding protein [K10820; EC 7.5.2.9]
  blr2442: ABC transporter substrate-binding protein [K17321]
  blr2439: ABC transporter permease protein [K17322]
  blr2440: ABC transporter permease protein [K17323]
  blr2437: ABC transporter ATP-binding protein [K17324]
  blr2438: ABC transporter ATP-binding protein [K17325]
  bll0733: ABC transporter glycerol-3-phosphate-binding protein [K05813]
  blr1033: ORF_ID:blr1033; putative glycerol-3-phosphate binding protein [K05813]
  bll4138: ORF_ID:bll4138; probable ABC transporter substrate-binding protein [K05813]
  bll0732: glycerol-3-phosphate ABC transporter permease protein [K05814]
  bll4140: ORF_ID:bll4140; probable ABC transporter permease protein [K05814]
  bll0731: glycerol-3-phosphate ABC transporter membrane spanning protein [K05815]
  bll4139: ORF_ID:bll4139; probable ABC transporter permease protein [K05815]
  bll0730: glycerol-3-phosphate ABC transporter ATP-binding protein [K05816; EC 7.6.2.10]
  pstS (blr1091): ABC transporter phosphate-binding protein [K02040]
  bll7999: ORF_ID:bll7999; unknown protein [K02040]
  pstC (blr1092): phosphate ABC transporter permease protein [K02037]
  pstA (blr1093): phosphate ABC transporter permease protein [K02038]
  pstB (blr1094): phosphate ABC transporter ATP-binding protein [K02036; EC 7.3.2.1]
  phoD (bll7946): phosphonates-binding periplasmic protein precursor [K02044]
  phoE (bll7945): phosphonates transport system permease protein [K02042]
  phoT (bll7944): phosphonates transport system permease protein [K02042]
  phoC (bll7947): phosphonates transport system nucleotide binding/ATPase protein [K02041; EC 7.3.2.2]
  bll7600: ABC transporter amino-acid-binding protein [K10001]
  blr3096: ABC transporter substrate-binding protein [K10001]
  bll4384: ORF_ID:bll4384; probable substrate-binding protein [K10001]
  blr3849: ORF_ID:blr3849; probable substrate-binding protein [K10001]
  bll7598: amino acid ABC transporter permease protein [K10002]
  blr3098: ABC transporter permease protein [K10002]
  bll7599: amino acid ABC transporter permease protein [K10003]
  blr3097: ABC transporter permease protein [K10003]
  bll7597: amino acid ABC transporter ATP-binding protein [K10004; EC 7.4.2.1]
  blr3099: ABC transporter ATP-binding protein [K10004; EC 7.4.2.1]
  blr4446: ABC transporter amino acid-binding protein [K09969]
  bll2909: ORF_ID:bll2909; probable amino acid binding protein [K09969]
  bll1023: ORF_ID:bll1023; probable amino acid binding protein [K09969]
  blr4447: amino acid ABC transporter permease protein [K09970]
  blr2912: ORF_ID:blr2912; probable ABC transporter permease protein [K09970]
  blr2913: ORF_ID:blr2913; probable ABC transporter permease protein [K09971]
  blr4448: amino acid ABC transporter permease protein [K09971]
  blr4449: amino acid ABC transporter ATP-binding protein [K09972; EC 7.4.2.1]
  blr7848: ORF_ID:blr7848; probable substrate-binding protein [K01999]
  bll6899: ABC transporter substrate-binding protein [K01999]
  blr5675: ABC transporter substrate-binding protein [K01999]
  bll6371: ABC transporter substrate-binding protein [K01999]
  bll3663: ABC transporter substrate-binding protein [K01999]
  blr6446: ABC transporter substrate-binding protein [K01999]
  blr2922: ABC transporter amino acid-binding protein [K01999]
  blr5966: ABC transporter substrate-binding protein [K01999]
  blr7827: ABC transporter substrate-binding protein [K01999]
  blr3614: ABC transporter substrate-binding protein [K01999]
  bll0144: substrate-binding protein [K01999]
  blr3183: ABC transporter substrate-binding protein [K01999]
  blr6447: ABC transporter ATP-binding protein [K01999]
  blr3432: ORF_ID:blr3432; putative branched-chain amino acid transporter [K01999]
  bll0887: ABC transporter substrate-binding protein [K01999]
  bll6236: ABC transporter substrate-binding protein [K01999]
  blr3825: ABC transporter substrate-binding protein [K01999]
  blr7865: ORF_ID:blr7865; probable substrate-binding protein [K01999]
  blr4039: ABC transporter substrate-binding protein [K01999]
  blr6648: ABC transporter substrate-binding protein [K01999]
  blr2262: branched chain amino acid transport system substrate-binding protein [K01999]
  blr6804: ORF_ID:blr6804; probable substrate-binding protein [K01999]
  blr1050: branched chain amino acid transport system substrate binding protein [K01999]
  blr0998: ORF_ID:blr0998; probable periplasmic substrate binding protein [K01999]
  bll6407: ABC transporter substrate-binding protein [K01999]
  bll5953: ABC transporter substrate-binding protein [K01999]
  blr6078: ORF_ID:blr6078; probable substrate-binding protein [K01999]
  bll2304: ORF_ID:bll2304; probable ABC transporter, substrate binding protein [K01999]
  bll1058: ABC transporter substrate-binding protein [K01999]
  blr1052: ORF_ID:blr1052; putative ABC transporter binding protein [K01999]
  blr2259: ORF_ID:blr2259; hypothetical protein [K01999]
  blr3353: ABC transporter substrate-binding protein [K01999]
  bll4057: ORF_ID:bll4057; probable substrate-binding protein [K01999]
  blr3670: ORF_ID:blr3670; probable substrate-binding protein [K01999]
  bll0912: ORF_ID:bll0912; hypothetical protein [K01999]
  blr3447: ORF_ID:blr3447; probable substrate-binding protein [K01999]
  blr2988: ORF_ID:blr2988; hypothetical protein [K01999]
  bll0913: ORF_ID:bll0913; hypothetical protein [K01999]
  blr7829: ORF_ID:blr7829; hypothetical protein [K01999]
  bll7927: ORF_ID:bll7927; hypothetical protein [K01999]
  blr7623: ORF_ID:blr7623; hypothetical protein [K01999]
  blr7828: ORF_ID:blr7828; hypothetical protein [K01999]
  blr4312: ORF_ID:blr4312; hypothetical protein [K01999]
  bll3387: ORF_ID:bll3387; unknown protein [K01999]
  bll0979: ORF_ID:bll0979; hypothetical protein [K01999]
  bll2017: ORF_ID:bll2017; similar to ABC transporter, amino acid binding protein [K01999]
  bll2253: ORF_ID:bll2253; hypothetical protein [K01999]
  bll3426: ABC transporter substrate-binding protein [K01999]
  blr5286: ORF_ID:blr5286; hypothetical protein [K01999]
  blr0297: ORF_ID:blr0297; hypothetical protein [K01999]
  blr7832: ABC transporter permease protein [K01997]
  blr7825: ABC transporter permease protein [K01997]
  bll6404: ABC transporter permease protein [K01997]
  bll6235: ABC transporter permease protein [K01997]
  blr5964: ABC transporter permease protein [K01997]
  blr3615: ABC transporter permease protein [K01997]
  blr3354: ABC transporter permease protein [K01997]
  blr4040: ABC transporter permease protein [K01997]
  bll3662: ABC transporter permease protein [K01997]
  blr6443: ABC transporter permease protein [K01997]
  bll5952: ABC transporter permease protein [K01997]
  bll7932: ABC transporter permease protein [K01997]
  blr5671: ABC transporter permease protein [K01997]
  blr3184: ABC transporter permease protein [K01997]
  bll1057: ABC transporter permease protein [K01997]
  blr3826: ABC transporter permease protein [K01997, K01998]
  blr1064: ABC transporter permease protein [K01997]
  blr2923: amino acid ABC transporter permease protein [K01997]
  bll0884: ABC transporter permease protein [K01997]
  bll3385: ABC transporter ATP-binding protein [K01997]
  bll6370: ABC transporter permease protein [K01997]
  bll6898: ABC transporter permease protein [K01997, K01998]
  bll6476: ABC transporter permease protein [K01997]
  bll3425: ABC transporter permease protein [K01997]
  blr1065: ABC transporter permease protein [K01998]
  blr5965: ABC transporter permease protein [K01998]
  bll6234: ABC transporter permease protein [K01998]
  blr3616: ABC transporter permease protein [K01998]
  blr4041: ABC transporter permease protein [K01998]
  blr5672: ABC transporter permease protein [K01998]
  blr6444: ABC transporter permease protein [K01998]
  blr2924: amino acid ABC transporter permease protein [K01998]
  bll7931: ABC transporter permease protein [K01998]
  blr7826: ABC transporter permease protein [K01998]
  bll5951: ABC transporter permease protein [K01998]
  blr3185: ABC transporter permease protein [K01998]
  blr7833: ABC transporter ATP-binding/permease protein [K01995, K01998]
  bll1056: ABC transporter permease protein [K01998]
  bll0883: ABC transporter permease protein [K01998]
  blr3355: ABC transporter permease protein [K01998]
  bll3384: ABC transporter ATP-binding protein [K01998]
  bll6403: ABC transporter permease protein [K01998]
  bll3424: ABC transporter ATP-binding/permease protein [K01995, K01998]
  bll3661: ABC transporter ATP-binding/permease protein [K01995, K01996, K01998]
  blr7823: ABC transporter ATP-binding protein [K01995]
  bll1055: ABC transporter ATP-binding protein [K01995]
  blr1066: ABC transporter ATP-binding protein [K01995]
  blr5962: ABC transporter ATP-binding protein [K01995]
  blr3186: ABC transporter ATP-binding protein [K01995]
  blr3356: ABC transporter ATP-binding protein [K01995]
  blr4037: ABC transporter ATP-binding protein [K01995]
  blr3617: ABC transporter ATP-binding protein [K01995]
  bll7930: ABC transporter ATP-binding protein [K01995]
  bll0886: ABC transporter ATP-binding protein [K01995]
  blr3827: ABC transporter ATP-binding protein [K01995]
  bll6233: ABC transporter ATP-binding protein [K01995]
  blr2925: amino acid ABC transporter ATP-binding protein [K01995]
  bll6406: ABC transporter ATP-binding protein [K01995]
  bll3383: ABC transporter permease protein [K01995]
  blr5673: ABC transporter ATP-binding protein [K01995]
  bll6897: ABC transporter ATP-binding protein [K01995]
  bll5950: ABC transporter ATP-binding protein [K01995]
  blr7834: ABC transporter ATP-binding protein [K01996]
  blr7824: ABC transporter ATP-binding protein [K01996]
  bll1054: ABC transporter ATP-binding protein [K01996]
  blr1067: ABC transporter ATP-binding protein [K01996]
  bll6477: ABC transporter ATP-binding protein [K01996]
  bll6405: ABC transporter ATP-binding protein [K01996]
  blr2926: amino acid ABC transporter ATP-binding protein [K01996]
  bll0885: ABC transporter ATP-binding protein [K01996]
  bll7929: ABC transporter ATP-binding protein [K01996]
  blr5967: ABC transporter substrate-binding protein [K01996]
  blr3357: ABC transporter ATP-binding protein [K01996]
  blr4038: ABC transporter ATP-binding protein [K01996]
  bll5949: ABC transporter ATP-binding protein [K01996]
  blr5674: ABC transporter ATP-binding protein [K01996]
  blr3187: ABC transporter ATP-binding protein [K01996]
  blr3828: ABC transporter ATP-binding protein [K01996]
  bll3423: ABC transporter ATP-binding protein [K01996]
  bll6232: ABC transporter ATP-binding protein [K01996]
  bll6896: ABC transporter ATP-binding protein [K01996]
  blr3618: ABC transporter ATP-binding protein [K01996]
  bll6367: ABC transporter ATP-binding protein [K01996]
  bll6903: outer membrane lipoprotein [K02073]
  blr4502: ORF_ID:blr4502; probable ABC transporter permease protein [K02072]
  blr4501: ORF_ID:blr4501; probable ABC transporter ATP-binding protein [K02071]
  blr0967: ABC transporter substrate-binding protein [K11959]
  blr1448: ABC transporter substrate-binding protein [K11959]
  bll2844: ORF_ID:bll2844; probable urea/short-chain binding protein [K11959]
  bll0196: ABC transporter substrate-binding protein [K11959]
  bll0199: ORF_ID:bll0199; probable nitrile hydratase regulator [K11959]
  bll6412: ORF_ID:bll6412; putative nitrile hydratase regulator [K11959]
  blr0968: ABC transporter permease protein [K11960]
  blr1449: ABC transporter permease protein [K11960]
  bll0197: ABC transporter permease protein [K11960]
  bll6411: ABC transporter permease protein [K11960]
  blr0969: ABC transporter permease protein [K11961]
  blr1450: ABC transporter permease protein [K11961]
  bll0195: ABC transporter permease protein [K11961]
  bll6410: ABC transporter ATP-binding/permease protein [K11961, K11962]
  blr1451: ABC transporter ATP-binding protein [K11962]
  blr0970: ABC transporter ATP-binding protein [K11962]
  bll0194: ABC transporter ATP-binding protein [K11962]
  blr1452: ABC transporter ATP-binding protein [K11963]
  blr0971: ABC transporter ATP-binding protein [K11963]
  bll6409: ABC transporter ATP-binding protein [K11963]
  bll0193: ABC transporter ATP-binding protein [K11963]
  blr1425: ABC transporter substrate-binding protein [K13893]
  blr1424: ABC transporter substrate-binding protein [K13893]
  blr1426: ABC transporter permease protein [K13894]
  blr1427: ABC transporter permease protein [K13895]
  blr1428: ABC transporter ATP-binding protein [K13896]
  blr4297: ORF_ID:blr4297; hypothetical protein [K03523]
  rfbD (bll3652): ORF_ID:bll3652; probable O-antigen export system permease protein [K09690]
  rfbA (bll3651): ORF_ID:bll3651; probable O-antigen export system ATP-binding protein [K09691; EC 7.5.2.14]
  bll4315: ORF_ID:bll4315; putative O-antigen export system ATP-binding protein homolog [K09691; EC 7.5.2.14]
  nodJ (blr2031): NodJ protein [K09694]
  nodI (blr2030): transporter of Nod factors [K09695]
  bll4876: ORF_ID:bll4876; probable ABC transporter permease protein [K09808]
  bll4875: ORF_ID:bll4875; probable ABC transporter ATP-binding protein [K09810; EC 7.6.2.-]
  ccmD (bsr0470): heme exporter protein D [K02196]
  ccmC (blr0469): heme exporter protein C [K02195]
  ccmB (blr0468): heme exporter protein B [K02194]
  ccmA (blr0467): heme exporter protein A [K02193; EC 7.6.2.5]
  bll4107: ORF_ID:bll4107; putative permease [K07091]
  bll4106: ORF_ID:bll4106; putative permease [K11720]
  blr0722: ORF_ID:blr0722; probable ATP-binding protein [K06861; EC 7.5.2.5]
  nosY (blr0318): nitrous oxide metabolic protein [K19341]
  nosF (blr0317): copper ABC transporter [K19340]
  FtsX (blr1391): cell division protein [K09811]
  ftsE (blr1390): cell division ATP-binding protein [K09812]
  blr5932: ABC transporter HlyB/MsbA family [K11085; EC 7.5.2.6]
  bll6293: HlyB/MsbA family ABC transporter [K11004]
  blr3795: ABC transporter HlyB/MsbA family [K24821]
  blr5468: ABC transporter HlyB/MsbA family [K12541]
  bll7914: ABC transporter HlyB/MsbA family [K12536]
  aprD (blr6970): ORF_ID:blr6970; probable alkaline protease secretion ATP-binding protein [K12536]
  bll7672: ORF_ID:bll7672; putative protease secretion ATP-binding protein [K12536]
  bll3707: ORF_ID:bll3707; probable ATP-binding protein [K05685; EC 7.6.2.-]
  blr7537: ORF_ID:blr7537; probable ATP-binding protein [K02471]
  blr0517: ORF_ID:blr0517; probable ATP-binding protein [K02471]
  blr4660: ORF_ID:blr4660; similar to ABC transporter [K02471]
